A KEGG organism pathway
Organism: Novilysobacter luteus (Prokaryotes > Bacteria > other Gammaproteobacteria > Novilysobacter)
Derived from the reference map by orthology, which does not show that the pathway is active here.

## Reaction sequence 1
1) L-Leucine <=> 4-Methyl-2-oxopentanoate. L-Leucine + 2-Oxoglutarate <=> 4-Methyl-2-oxopentanoate + L-Glutamate (R01090, EC 2.6.1.42). Catalysed by branched-chain amino acid aminotransferase: ilvE (LYB30171_00716).
2) 4-Methyl-2-oxopentanoate + Enzyme N6-(lipoyl)lysine => [Dihydrolipoyllysine-residue (2-methylpropanoyl)transferase] S-(3-methylbutanoyl)dihydrolipoyllysine. 4-Methyl-2-oxopentanoate + Thiamin diphosphate <=> 3-Methyl-1-hydroxybutyl-ThPP + CO2 (R07601, EC 1.2.4.4). Catalysed by 2-oxoisovalerate dehydrogenase E1 component subunit alpha: pdhA (LYB30171_02352); 2-oxoisovalerate dehydrogenase E1 component subunit beta: pdhB (LYB30171_02353); 2-oxoisovalerate dehydrogenase E1 component: dxs_2 (LYB30171_01262). Then: 3-Methyl-1-hydroxybutyl-ThPP + Enzyme N6-(lipoyl)lysine <=> [Dihydrolipoyllysine-residue (2-methylpropanoyl)transferase] S-(3-methylbutanoyl)dihydrolipoyllysine + Thiamin diphosphate (R07602, EC 1.2.4.4). Catalysed by 2-oxoisovalerate dehydrogenase E1 component subunit alpha: pdhA; 2-oxoisovalerate dehydrogenase E1 component subunit beta: pdhB; 2-oxoisovalerate dehydrogenase E1 component: dxs_2.
3) [Dihydrolipoyllysine-residue (2-methylpropanoyl)transferase] S-(3-methylbutanoyl)dihydrolipoyllysine => 3-Methylbutanoyl-CoA + Enzyme N6-(dihydrolipoyl)lysine. 3-Methylbutanoyl-CoA + Enzyme N6-(dihydrolipoyl)lysine <=> CoA + [Dihydrolipoyllysine-residue (2-methylpropanoyl)transferase] S-(3-methylbutanoyl)dihydrolipoyllysine (R04097, EC 2.3.1.168). Catalysed by 2-oxoisovalerate dehydrogenase E2 component (dihydrolipoyl transacylase): pdhC (LYB30171_02354).
4) Enzyme N6-(dihydrolipoyl)lysine => Enzyme N6-(lipoyl)lysine. Enzyme N6-(dihydrolipoyl)lysine + NAD+ <=> Enzyme N6-(lipoyl)lysine + NADH + H+ (R07618, EC 1.8.1.4). Catalysed by dihydrolipoyl dehydrogenase: sthA (LYB30171_00425), lpd (LYB30171_01491).
5) From the product of step 3: 3-Methylbutanoyl-CoA => 3-Methylcrotonyl-CoA. 3-Methylbutanoyl-CoA + FAD <=> 3-Methylcrotonyl-CoA + FADH2 (R04095, EC 1.3.8.4). Catalysed by isovaleryl-CoA dehydrogenase: acdA_1 (LYB30171_01092).
6) 3-Methylcrotonyl-CoA => 3-Methylglutaconyl-CoA. ATP + 3-Methylcrotonyl-CoA + HCO3- <=> ADP + Orthophosphate + 3-Methylglutaconyl-CoA (R04138, EC 6.4.1.4). Catalysed by 3-methylcrotonyl-CoA carboxylase alpha subunit: accA1 (LYB30171_01082); 3-methylcrotonyl-CoA carboxylase beta subunit: LYB30171_01087.
7) 3-Methylglutaconyl-CoA <=> (S)-3-Hydroxy-3-methylglutaryl-CoA. (S)-3-Hydroxy-3-methylglutaryl-CoA <=> 3-Methylglutaconyl-CoA + H2O (R02085, EC 4.2.1.18). Catalysed by methylglutaconyl-CoA hydratase: LYB30171_01083.
8) (S)-3-Hydroxy-3-methylglutaryl-CoA => Acetoacetate. (S)-3-Hydroxy-3-methylglutaryl-CoA <=> Acetyl-CoA + Acetoacetate (R01360, EC 4.1.3.4). Catalysed by hydroxymethylglutaryl-CoA lyase: liuE (LYB30171_01081).

## Further reactions
L-Leucine <=> 4-Methyl-2-oxopentanoate. L-Leucine + H2O + NAD+ <=> 4-Methyl-2-oxopentanoate + Ammonia + NADH + H+ (R01088, EC 1.4.1.9). Catalysed by leucine dehydrogenase: ldh (LYB30171_01093).
3-Methyl-2-oxobutanoic acid + Thiamin diphosphate => 2-Methyl-1-hydroxypropyl-ThPP. 3-Methyl-2-oxobutanoic acid + Thiamin diphosphate <=> 2-Methyl-1-hydroxypropyl-ThPP + CO2 (R07599, EC 1.2.4.4). Catalysed by 2-oxoisovalerate dehydrogenase E1 component subunit alpha: pdhA; 2-oxoisovalerate dehydrogenase E1 component subunit beta: pdhB; 2-oxoisovalerate dehydrogenase E1 component: dxs_2.
2-Methyl-1-hydroxypropyl-ThPP + Enzyme N6-(lipoyl)lysine <=> [Dihydrolipoyllysine-residue (2-methylpropanoyl)transferase] S-(2-methylpropanoyl)dihydrolipoyllysine + Thiamin diphosphate (R07600, EC 1.2.4.4). Catalysed by 2-oxoisovalerate dehydrogenase E1 component subunit alpha: pdhA; 2-oxoisovalerate dehydrogenase E1 component subunit beta: pdhB; 2-oxoisovalerate dehydrogenase E1 component: dxs_2.
(S)-3-Methyl-2-oxopentanoic acid + Thiamin diphosphate => 2-Methyl-1-hydroxybutyl-ThPP. (S)-3-Methyl-2-oxopentanoic acid + Thiamin diphosphate <=> 2-Methyl-1-hydroxybutyl-ThPP + CO2 (R07603, EC 1.2.4.4). Catalysed by 2-oxoisovalerate dehydrogenase E1 component subunit alpha: pdhA; 2-oxoisovalerate dehydrogenase E1 component subunit beta: pdhB; 2-oxoisovalerate dehydrogenase E1 component: dxs_2.
Enzyme N6-(lipoyl)lysine + 2-Methyl-1-hydroxybutyl-ThPP => [Dihydrolipoyllysine-residue (2-methylpropanoyl)transferase] S-(2-methylbutanoyl)dihydrolipoyllysine + Thiamin diphosphate. 2-Methyl-1-hydroxybutyl-ThPP + Enzyme N6-(lipoyl)lysine <=> [Dihydrolipoyllysine-residue (2-methylpropanoyl)transferase] S-(2-methylbutanoyl)dihydrolipoyllysine + Thiamin diphosphate (R07604, EC 1.2.4.4). Catalysed by 2-oxoisovalerate dehydrogenase E1 component subunit alpha: pdhA; 2-oxoisovalerate dehydrogenase E1 component subunit beta: pdhB; 2-oxoisovalerate dehydrogenase E1 component: dxs_2.
[Dihydrolipoyllysine-residue (2-methylpropanoyl)transferase] S-(2-methylbutanoyl)dihydrolipoyllysine => (S)-2-Methylbutanoyl-CoA + Enzyme N6-(dihydrolipoyl)lysine. (S)-2-Methylbutanoyl-CoA + Enzyme N6-(dihydrolipoyl)lysine <=> CoA + [Dihydrolipoyllysine-residue (2-methylpropanoyl)transferase] S-(2-methylbutanoyl)dihydrolipoyllysine (R03174, EC 2.3.1.168). Catalysed by 2-oxoisovalerate dehydrogenase E2 component (dihydrolipoyl transacylase): pdhC.
2-Methylbut-2-enoyl-CoA => (2S,3S)-3-Hydroxy-2-methylbutanoyl-CoA. (2S,3S)-3-Hydroxy-2-methylbutanoyl-CoA <=> 2-Methylbut-2-enoyl-CoA + H2O (R04204, EC 4.2.1.17). Catalysed by 3-hydroxyacyl-CoA dehydrogenase / enoyl-CoA hydratase / 3-hydroxybutyryl-CoA epimerase: fadJ_1 (LYB30171_00984).
(2S,3S)-3-Hydroxy-2-methylbutanoyl-CoA <=> 2-Methylacetoacetyl-CoA. (2S,3S)-3-Hydroxy-2-methylbutanoyl-CoA + NAD+ <=> 2-Methylacetoacetyl-CoA + NADH + H+ (R04203, EC 1.1.1.35). Catalysed by 3-hydroxyacyl-CoA dehydrogenase / enoyl-CoA hydratase / 3-hydroxybutyryl-CoA epimerase: fadJ_1.
2-Methylacetoacetyl-CoA => Propanoyl-CoA + Acetyl-CoA. Propanoyl-CoA + Acetyl-CoA <=> CoA + 2-Methylacetoacetyl-CoA (R00927, EC 2.3.1.16). Catalysed by acetyl-CoA acyltransferase: fadA (LYB30171_01331).
Acetyl-CoA <=> Acetoacetyl-CoA. 2 Acetyl-CoA <=> CoA + Acetoacetyl-CoA (R00238, EC 2.3.1.16, 2.3.1.9). Catalysed by acetyl-CoA C-acetyltransferase: thlA (LYB30171_01090), fadI (LYB30171_02559); acetyl-CoA acyltransferase: fadA.
[Dihydrolipoyllysine-residue (2-methylpropanoyl)transferase] S-(2-methylpropanoyl)dihydrolipoyllysine => 2-Methylpropanoyl-CoA + Enzyme N6-(dihydrolipoyl)lysine. 2-Methylpropanoyl-CoA + Enzyme N6-(dihydrolipoyl)lysine <=> CoA + [Dihydrolipoyllysine-residue (2-methylpropanoyl)transferase] S-(2-methylpropanoyl)dihydrolipoyllysine (R02662, EC 2.3.1.168). Catalysed by 2-oxoisovalerate dehydrogenase E2 component (dihydrolipoyl transacylase): pdhC.
2-Methylprop-2-enoyl-CoA => (S)-3-Hydroxyisobutyryl-CoA. 2-Methylprop-2-enoyl-CoA + H2O <=> (S)-3-Hydroxyisobutyryl-CoA (R04224, EC 4.2.1.17). Catalysed by 3-hydroxyacyl-CoA dehydrogenase / enoyl-CoA hydratase / 3-hydroxybutyryl-CoA epimerase: fadJ_1.
(S)-Methylmalonate semialdehyde => Methylmalonate. (S)-Methylmalonate semialdehyde + NAD+ + H2O <=> Methylmalonate + NADH + H+ (R03869, EC 1.2.1.3). Catalysed by aldehyde dehydrogenase (NAD+): aldH1 (LYB30171_01543).
3-Methylcrotonyl-CoA <=> 3-Hydroxyisovaleryl-CoA. 3-Hydroxyisovaleryl-CoA <=> 3-Methylcrotonyl-CoA + H2O (R04137, EC 4.2.1.17). Catalysed by 3-hydroxyacyl-CoA dehydrogenase / enoyl-CoA hydratase / 3-hydroxybutyryl-CoA epimerase: fadJ_1.
Acetoacetate <=> Acetoacetyl-CoA. Succinyl-CoA + Acetoacetate <=> Succinate + Acetoacetyl-CoA (R00410, EC 2.8.3.5). Catalysed by 3-oxoacid CoA-transferase subunit A: scoA (LYB30171_02302); 3-oxoacid CoA-transferase subunit B: scoB (LYB30171_02301).
L-Valine <=> 3-Methyl-2-oxobutanoic acid. L-Valine + 2-Oxoglutarate <=> 3-Methyl-2-oxobutanoic acid + L-Glutamate (R01214, EC 2.6.1.42). Catalysed by branched-chain amino acid aminotransferase: ilvE.
L-Valine <=> 3-Methyl-2-oxobutanoic acid. L-Valine + H2O + NAD+ <=> 3-Methyl-2-oxobutanoic acid + Ammonia + NADH + H+ (R01434, EC 1.4.1.9). Catalysed by leucine dehydrogenase: ldh.
L-Isoleucine <=> (S)-3-Methyl-2-oxopentanoic acid. L-Isoleucine + 2-Oxoglutarate <=> (S)-3-Methyl-2-oxopentanoic acid + L-Glutamate (R02199, EC 2.6.1.42). Catalysed by branched-chain amino acid aminotransferase: ilvE.

The pathway described above: Valine, leucine and isoleucine degradation - Novilysobacter luteus
KEGG pathway llz00280
Class: Metabolism > Amino acid metabolism

## Modules complete in this genome
Leucine degradation, leucine => acetoacetate + acetyl-CoA (M00036)
